Protein biosynthesis > ribosome biogenesis > rRNA biosynthesis > post-transcriptional rRNA modification > methylation > rRNA guanosine methyltransferase (RID2/Bud23/WBSCR22)
Micromonas commoda, MapMan bin assignment (PLAZA 5.0)

Identifier: 17.1.1.2.1.4
Parent bin: Protein biosynthesis > ribosome biogenesis > rRNA biosynthesis > post-transcriptional rRNA modification > methylation

Genes assigned to this bin (2):
- MCO01G124
- MCO02G313
